Nitrogen metabolism in Parasteatoda tepidariorum

Class: Energy metabolism. Proteins placed by automatic annotation (unreviewed entries).

Member: glutamate synthase (NADPH) (EC 1.4.1.13); glutamate synthase (NADH) (EC 1.4.1.14). Genes: A0A2L2Y4N5, A0A2L2Y4P8
  2 L-glutamate + NADP(+) = L-glutamine + 2-oxoglutarate + NADPH + H(+) [RHEA:15501]
  2 L-glutamate + NAD(+) = L-glutamine + 2-oxoglutarate + NADH + H(+) [RHEA:13753]
